Transport, Outer Membrane Porin in Sporolactobacillus laevolacticus DSM 442
Subsystem of EMBL GEMs Sporolactobacillus laevolacticus DSM 442, a genome-scale metabolic model of Sporolactobacillus laevolacticus DSM 442. It holds 59 reactions and 1 gene.
The model file names no subsystems; reactions are grouped by the subsystem or pathway that their identifiers have in BiGG, VMH, KEGG or MetaCyc, so a group may be only a fragment of its pathway.

- (R)-Propane-1,2-diol [extracellular space] ⇌ (R)-Propane-1,2-diol [periplasm]. (R)-Propane-1,2-diol transport via diffusion (extracellular to periplasm), no gene assigned.
- 4-Aminobutanoate [extracellular space] ⇌ 4-Aminobutanoate [periplasm]. 4-aminobutyrate transport via diffusion (extracellular to periplasm), no gene assigned.
- Acetate [extracellular space] ⇌ Acetate [periplasm]. Acetate transport via diffusion (extracellular to periplasm), encoded by WP_023511384.1.
- 2-Oxoglutarate [extracellular space] ⇌ 2-Oxoglutarate [periplasm]. Alpha-ketoglutarate transport via diffusion (extracellular to periplasm), no gene assigned.
- L-Alanine [extracellular space] ⇌ L-Alanine [periplasm]. L-alanine transport via diffusion (extracellular to periplasm), no gene assigned.
- Beta-Alanine [extracellular space] ⇌ Beta-Alanine [periplasm]. Beta-alanine transport via diffusion (extracellular to periplasm), no gene assigned.
- Butyrate (n-C4:0) [extracellular space] ⇌ Butyrate (n-C4:0) [periplasm]. Butyrate transport via diffusion (extracellular to periplasm), encoded by WP_023511384.1.
- Calcium [extracellular space] ⇌ Calcium [periplasm]. Calcium (Ca+2) transport via diffusion (extracellular to periplasm) (EC 3.6.3.8), encoded by WP_023511384.1.
- Cadmium [extracellular space] ⇌ Cadmium [periplasm]. Cadmium (Cd+2) transport via diffusion (extracellular to periplasm), encoded by WP_023511384.1.
- Cys-Gly [extracellular space] ⇌ Cys-Gly [periplasm]. L-Cysteinylglycine transport via diffusion (extracellular to periplasm), no gene assigned.
- Chloride [extracellular space] ⇌ Chloride [periplasm]. Chloride (Cl-1) transport via diffusion (extracellular to periplasm), encoded by WP_023511384.1.
- CO2 [extracellular space] ⇌ CO2 [periplasm]. CO2 transport via diffusion (extracellular to periplasm), encoded by WP_023511384.1.
- Co2+ [extracellular space] ⇌ Co2+ [periplasm]. Cobalt (Co+2) transport via diffusion (extracellular to periplasm), encoded by WP_023511384.1.
- L-Carnitine [extracellular space] ⇌ L-Carnitine [periplasm]. L-carnitine transport via diffusion (extracellular to periplasm), no gene assigned.
- Cu2+ [extracellular space] ⇌ Cu2+ [periplasm]. Copper (Cu+2) transport via diffusion (extracellular to periplasm), encoded by WP_023511384.1.
- Cu+ [extracellular space] ⇌ Cu+ [periplasm]. Copper (Cu+1) transport via diffusion (extracellular to periplasm), encoded by WP_023511384.1.
- L-Cysteine [extracellular space] ⇌ L-Cysteine [periplasm]. L-cysteine transport via diffusion (extracellular to periplasm), no gene assigned.
- D-Lactate [extracellular space] ⇌ D-Lactate [periplasm]. D-lactate transport via diffusion (extracellular to periplasm), no gene assigned.
- D-Serine [extracellular space] ⇌ D-Serine [periplasm]. D-serine transport via diffusion (extracellular to periplasm), no gene assigned.
- Ethanol [extracellular space] ⇌ Ethanol [periplasm]. Ethanol transport via diffusion (extracellular to periplasm), encoded by WP_023511384.1.
- Fe2+ [extracellular space] ⇌ Fe2+ [periplasm]. Iron (II) transport via diffusion (extracellular to periplasm), encoded by WP_023511384.1.
- Fe3+ [extracellular space] ⇌ Fe3+ [periplasm]. Iron (III) transport via diffusion (extracellular to periplasm), encoded by WP_023511384.1.
- Formate [extracellular space] ⇌ Formate [periplasm]. Formate transport via diffusion (extracellular to periplasm), encoded by WP_023511384.1.
- D-Fructose [extracellular space] ⇌ D-Fructose [periplasm]. D-fructose transport via diffusion (extracellular to periplasm), no gene assigned.
- Sn-Glycero-3-phosphoethanolamine [extracellular space] ⇌ Sn-Glycero-3-phosphoethanolamine [periplasm]. Glycero-3-phosphoethanolamine transport via diffusion (extracellular to periplasm), no gene assigned.
- D-Glucuronate [extracellular space] ⇌ D-Glucuronate [periplasm]. D-glucuronat transport via diffusion (extracellular to periplasm), encoded by WP_023511384.1.
- Glycerol [extracellular space] ⇌ Glycerol [periplasm]. Glycerol transport via diffusion (extracellular to periplasm), encoded by WP_023511384.1.
- Glycine [extracellular space] ⇌ Glycine [periplasm]. Glycine transport via diffusion (extracellular to periplasm), no gene assigned.
- H2O [extracellular space] ⇌ H2O [periplasm]. H2O transport via diffusion (extracellular to periplasm), encoded by WP_023511384.1 (can also be spontaneous).
- H2 [extracellular space] ⇌ H2 [periplasm]. Hydrogen transport via diffusion (extracellular to periplasm), encoded by WP_023511384.1.
- Hg2+ [extracellular space] ⇌ Hg2+ [periplasm]. Mercury (Hg+2) transport via diffusion (extracellular to periplasm), no gene assigned.
- H+ [extracellular space] ⇌ H+ [periplasm]. Proton transport via diffusion (extracellular to periplasm), encoded by WP_023511384.1.
- L-Isoleucine [extracellular space] ⇌ L-Isoleucine [periplasm]. L-isoleucine transport via diffusion (extracellular to periplasm), encoded by WP_023511384.1.
- Potassium [extracellular space] ⇌ Potassium [periplasm]. Potassium transport via diffusion (extracellular to periplasm), encoded by WP_023511384.1.
- L-Leucine [extracellular space] ⇌ L-Leucine [periplasm]. L-leucine transport via diffusion (extracellular to periplasm), encoded by WP_023511384.1.
- L-Lactate [extracellular space] ⇌ L-Lactate [periplasm]. L-lactate transport via diffusion (extracellular to periplasm), no gene assigned.
- L-Lysine [extracellular space] ⇌ L-Lysine [periplasm]. L-lysine transport via diffusion (extracellular to periplasm), encoded by WP_023511384.1.
- Melibiose [extracellular space] ⇌ Melibiose [periplasm]. Melibiose transport via diffusion (extracellular to periplasm), no gene assigned.
- Methanol [extracellular space] ⇌ Methanol [periplasm]. Methanol transport via diffusion (extracellular to periplasm), encoded by WP_023511384.1.
- Magnesium [extracellular space] ⇌ Magnesium [periplasm]. Magnesium (Mg+2) transport via diffusion (extracellular to periplasm), encoded by WP_023511384.1.
- Mn2+ [extracellular space] ⇌ Mn2+ [periplasm]. Manganese (Mn+2) transport via diffusion (extracellular to periplasm), encoded by WP_023511384.1.
- Sodium [extracellular space] ⇌ Sodium [periplasm]. Sodium transport via diffusion (extracellular to periplasm), encoded by WP_023511384.1.
- Ammonium [extracellular space] ⇌ Ammonium [periplasm]. Ammonia transport via diffusion (extracellular to periplasm), encoded by WP_023511384.1 (can also be spontaneous).
- Nickel [extracellular space] ⇌ Nickel [periplasm]. Nickel transport via diffusion (extracellular to periplasm), encoded by WP_023511384.1.
- Nitrite [extracellular space] ⇌ Nitrite [periplasm]. Nitrite transport via diffusion (extracellular to periplasm), encoded by WP_023511384.1.
- Nitrate [extracellular space] ⇌ Nitrate [periplasm]. Nitrate transport via diffusion (extracellular to periplasm), encoded by WP_023511384.1.
- Octanoate (n-C8:0) [extracellular space] ⇌ Octanoate (n-C8:0) [periplasm]. Octanoate transport via diffusion (extracellular to periplasm), no gene assigned.
- L-Phenylalanine [extracellular space] ⇌ L-Phenylalanine [periplasm]. L-phenylalanine transport via diffusion (extracellular to periplasm), no gene assigned.
- Phosphate [extracellular space] ⇌ Phosphate [periplasm]. Phosphate transport via diffusion (extracellular to periplasm), encoded by WP_023511384.1.
- Propionate (n-C3:0) [extracellular space] ⇌ Propionate (n-C3:0) [periplasm]. Propionate transport via diffusion, encoded by WP_023511384.1.
- L-Prolinylglycine [extracellular space] ⇌ L-Prolinylglycine [periplasm]. L-Prolinylglycine transport via diffusion (extracellular to periplasm), no gene assigned.
- Putrescine [extracellular space] ⇌ Putrescine [periplasm]. Putrescine transport via diffusion (extracellular to periplasm), no gene assigned.
- Pyruvate [extracellular space] ⇌ Pyruvate [periplasm]. Pyruvate transport via diffusion (extracellular to periplasm), encoded by WP_023511384.1.
- Raffinose [extracellular space] ⇌ Raffinose [periplasm]. Raffinose transport transport via diffusion extracellular to periplasm, no gene assigned.
- Sulfate [extracellular space] ⇌ Sulfate [periplasm]. Sulfate transport via diffusion (extracellular to periplasm), encoded by WP_023511384.1.
- L-Tryptophan [extracellular space] ⇌ L-Tryptophan [periplasm]. L-tryptophan transport via diffusion (extracellular to periplasm), no gene assigned.
- Uracil [extracellular space] ⇌ Uracil [periplasm]. Uracil transport via diffusion (extracellular to periplasm), no gene assigned.
- L-Valine [extracellular space] ⇌ L-Valine [periplasm]. L-valine transport via diffusion (extracellular to periplasm), encoded by WP_023511384.1.
- Zinc [extracellular space] ⇌ Zinc [periplasm]. Zinc (Zn+2) transport via diffusion (extracellular to periplasm), encoded by WP_023511384.1.